Pathway: beta-Alanine metabolism - Pseudoalteromonas tetraodonis
KEGG pathway ptd00410
Organism: Pseudoalteromonas tetraodonis (Prokaryotes > Bacteria > other Gammaproteobacteria > Pseudoalteromonas)
The steps and any description are KEGG's general ones. This genome's genes are matched to them by orthology.
Class: Metabolism > Metabolism of other amino acids

[Reactions]
Propenoyl-CoA <=> 3-Hydroxypropionyl-CoA. 3-Hydroxypropionyl-CoA <=> Propenoyl-CoA + H2O (R03045, EC 4.2.1.17). Catalysed by 3-hydroxyacyl-CoA dehydrogenase / enoyl-CoA hydratase / 3-hydroxybutyryl-CoA epimerase: fadJ (PTET_a1175); 3-hydroxyacyl-CoA dehydrogenase / enoyl-CoA hydratase / 3-hydroxybutyryl-CoA epimerase / enoyl-CoA isomerase: fadB (PTET_a0012).
3-Oxopropanoate => Acetyl-CoA. 3-Oxopropanoate + CoA + NAD+ <=> Acetyl-CoA + CO2 + NADH + H+ (R00705, EC 1.2.1.18, 1.2.1.27). Catalysed by malonate-semialdehyde dehydrogenase (acetylating) / methylmalonate-semialdehyde dehydrogenase: mmsA (PTET_a1740).
3-Oxopropanoate => Acetyl-CoA. 3-Oxopropanoate + CoA + NADP+ <=> Acetyl-CoA + CO2 + NADPH + H+ (R00706, EC 1.2.1.18). Catalysed by malonate-semialdehyde dehydrogenase (acetylating) / methylmalonate-semialdehyde dehydrogenase: mmsA.
beta-Alanine => Pantothenate. ATP + (R)-Pantoate + beta-Alanine <=> AMP + Diphosphate + Pantothenate (R02473, EC 6.3.2.1). Catalysed by pantoate--beta-alanine ligase: panC (PTET_a2802).
